EMBL GEMs Saccharibacter floricola DSM 15669: genome-scale metabolic model of Saccharibacter floricola DSM 15669
Built automatically with CarveMe from the RefSeq genome (Machado et al. 2018, PMID 30192979).

The model has 1325 reactions, 1030 metabolites and 485 genes. Metabolites by compartment: cytosol 733, periplasm 172, extracellular space 125.
The model file names no subsystems; reactions are grouped by the subsystem or pathway that their identifiers have in BiGG, VMH, KEGG or MetaCyc, so a group may be only a fragment of its pathway.

Subsystems (reactions, genes):
- Cofactor and Prosthetic Group Biosynthesis: 127, 93
- Exchange and demand reactions: 126, 0
- Transport, Inner Membrane: 115, 19
- Glycerophospholipid metabolism: 115, 15
- Cell Envelope Biosynthesis: 112, 36
- Transport, Outer Membrane Porin: 61, 4
- Nucleotide Salvage Pathway: 47, 25
- Transport: 39, 24
- Alternate Carbon Metabolism: 35, 24
- Lipopolysaccharide Biosynthesis / Recycling: 34, 18
- Membrane Lipid Metabolism: 30, 12
- Inorganic Ion Transport and Metabolism: 30, 17
- Arginine and proline metabolism: 28, 20
- Transport, extracellular: 25, 8
- Purine and Pyrimidine Biosynthesis: 22, 21
- Tyrosine, Tryptophan, and Phenylalanine Metabolism: 21, 20
- Valine, leucine, and isoleucine metabolism: 16, 12
- Methionine Metabolism: 16, 12
- Glycolysis / Gluconeogenesis: 14, 14
- Pentose phosphate pathway: 14, 11
- Threonine and Lysine Metabolism: 13, 15
- Oxidative Phosphorylation: 13, 15
- Transport, Outer Membrane: 12, 6
- Cysteine Metabolism: 12, 19
- Membrane Metabolism: 12, 2
- Murein Biosynthesis: 12, 5
- Histidine metabolism: 11, 12
- Folate Metabolism: 11, 6
- PHAs Metabolism: 10, 1
- Murein Recycling: 10, 9
- Glycine and Serine Metabolism: 9, 9
- Pyruvate metabolism: 7, 5
- Methylglyoxal Metabolism: 7, 6
- 4 hydroxyphenylacetate catabolism: 6, 2
- Citric Acid Cycle: 6, 4
- Reactions with no subsystem: 6, 3
- Fatty acid activation: 6, 1
- Aromatic Compounds Degradation, B Ketoadipate pathway: 5, 1
- Nitrogen metabolism: 5, 4
- Tyrosine metabolism: 4, 1
- Alanine and Aspartate Metabolism: 4, 4
- Carbohydrates and related molecules: 4, 1
- Amino acids and related molecules: 4, 2
- Aromatic Compound degradation: 4, 0
- Fatty Acid Metabolism: 4, 0
- Anaplerotic Reactions: 4, 3
- Riboflavin metabolism: 3, 3
- Butanoate metabolism: 3, 2
- Nucleotides: 3, 3
- Sulfur metabolism: 3, 1
- Purine metabolism: 3, 0
- Folate biosynthesis: 3, 3
- Polyprenyl Metabolism: 3, 2
- Galactose metabolism: 3, 0
- Glutamate metabolism: 3, 4
- Glyoxylate Metabolism: 3, 2
- Glycine, serine, alanine, and threonine metabolism: 3, 3
- Lipids: 2, 0
- Fatty Acid Degradation: 2, 2
- Propanoate metabolism: 2, 1
- Nucleotide Metabolism: 2, 2
- TCA cycle: 2, 1
- Tryptophan metabolism: 2, 1
- Vitamins and Cofactor Biosynthesis: 2, 2
- Pyrimidine metabolism: 2, 2
- Lysine metabolism: 2, 1
- Central Metabolism: 2, 1
- Biomass and maintenance functions: 2, 2
- Amino Acid Metabolism: 2, 1
- Nucleotides and nucleic acids: 2, 4
- Pentose and glucuronate interconversions: 2, 1
- Urea cycle and metabolism of amino groups: 1, 0
- Carbohydrate Metabolism: 1, 1
- Thiamine metabolism: 1, 1
- Coenzymes and prosthetic groups: 1, 1
- Purine metabolism (De novo): 1, 2
- IMP Biosynthesis: 1, 0
- Glycerolipid metabolism: 1, 2
- Redox Metabolism: 1, 1
- Cellulose Metabolism: 1, 0
- Secondary transporters: 1, 0
- UTP/CTP de novo Synthesis: 1, 0
- Phosphate and sulfur: 1, 0
- Membrane bioenergetics: 1, 1
- Photosynthesis: 1, 0
- Glycolysis: 1, 2
- Putative Transporters: 1, 0
- Calvin cycle/Pentose phosphate pathway: 1, 1
- Glutathione metabolism: 1, 1
- Energy Metabolism: 1, 0
- Citrate cycle (TCA cycle): 1, 1
- Respiratory chain: 1, 1
- NAD Metabolism: 1, 1
- Nicotinate and nicotinamide metabolism: 1, 0
- Nitrite metabolism: 1, 1
- Aromatic Acid Breakdown: 1, 1
- Respiration: 1, 1
- Vitamin B6 metabolism: 1, 1
- Pyridoxine Metabolism: 1, 1
- Alternate Carbon source: 1, 0
- Glycogen and sucrose metabolism: 1, 1
- Glyoxylate and dicarboxylate metabolism: 1, 0
- Oxidoreduction of electron transfer metabolites: 1, 0
- Cofactor and Prosthetic Group Metabolism: 1, 2
- Nucleotide interconversion: 1, 0
- UREA CYCLE: 1, 3
- Aromatic Compounds Degradation, Toluene Pathway: 1, 0

Biomass reaction Biomass reaction: 0.000215957 10-Formyltetrahydrofolate + 0.497466 L-Alanine + 0.000215957 S-Adenosyl-L-methionine + 0.286451 L-Arginine + 0.233442 L-Asparagine + 0.233442 L-Aspartate + 52.4155 ATP + 0.00504062 Calcium + 0.00504062 Chloride + 0.000557809 Coenzyme A + 9.68419e-05 Co2+ + 0.129292 CTP + 0.000686609 Cu2+ + 0.0886878 L-Cysteine + 0.0253397 DATP + 0.0261638 DCTP + 0.0261638 DGTP + 0.0253397 DTTP + 0.000215957 Flavin adenine dinucleotide oxidized + 0.00650293 Fe2+ + 0.00756142 Fe3+ + 0.254849 L-Glutamine + 0.254849 L-Glutamate + 0.59329 Glycine + 0.208303 GTP + 47.0666 H2O + 0.0917461 L-Histidine + 0.281354 L-Isoleucine + 0.189029 Potassium + 0.436303 L-Leucine + 0.332324 L-Lysine + 0.148832 L-Methionine + 0.00840103 Magnesium + 0.000215957 5,10-Methylenetetrahydrofolate + 0.000669178 Mn2+ + 9.68419e-05 Menaquinol 8 + 0.00177318 Nicotinamide adenine dinucleotide + 0.000432883 Nicotinamide adenine dinucleotide phosphate + 0.179414 L-Phenylalanine + 0.214074 L-Proline + 0.000215957 Pyridoxal 5'-phosphate + 0.000215957 Riboflavin + 0.208977 L-Serine + 0.004201 Sulfate + 0.000215957 5,6,7,8-Tetrahydrofolate + 0.000215957 Thiamine diphosphate + 0.245675 L-Threonine + 0.0550478 L-Tryptophan + 0.133541 L-Tyrosine + 0.0968419 Undecaprenyl-diphospho-N-acetylmuramoyl-(N-acetylglucosamine)-L-ala-D-glu-meso-2,6-diaminopimeloyl-D-ala-D-ala + 0.139553 UTP + 0.409798 L-Valine + 0.000330231 Zinc => 52.2462 ADP + 52.2462 H+ + 52.242 Phosphate + 0.749462 Diphosphate